Photosynthesis > photophosphorylation > photosystem I > PS-I complex > component PsaF
Utricularia gibba, MapMan bin assignment (PLAZA 5.0)

Identifier: 1.1.4.2.6
Parent bin: Photosynthesis > photophosphorylation > photosystem I > PS-I complex

Genes assigned to this bin (1):
- unitig_92.g28186
